LPS O-antigen biosynthesis in Marinobacter guineae

Class: Bacterial outer membrane biogenesis. Proteins placed by automatic annotation (unreviewed entries).

Member: dTDP-4-dehydrorhamnose reductase (EC 1.1.1.133). Genes: CLH62_17085 (A0A2G1VD00), CLH62_04165 (A0A2G1VJ29)
  dTDP-beta-L-rhamnose + NADP(+) = dTDP-4-dehydro-beta-L-rhamnose + NADPH + H(+) [RHEA:21796]
